Organism: Pisum sativum
Source: MapMan bin assignment (PLAZA 5.0)

Genes assigned to this bin (5):
Psat6g213200 Psat4g079840 Psat1g095360 Psat5g091400 Psat3g088680

MapMan bin: Cytoskeleton organisation > microtubular network > alpha-beta-Tubulin heterodimer > component alpha-Tubulin
Identifier: 20.1.1.1
Parent bin: Cytoskeleton organisation > microtubular network > alpha-beta-Tubulin heterodimer
